Organism: Salinirubellus salinus ZS-35-S2, genome GCF_025231485.1 (Euryarchaeota); 35 of 67 orthologous groups of one pathway present.

- DusA, tRNA-dihydrouridine synthase (COG0042; EC 1.3.1.91): N0B31_RS08170 (WP_260643373.1, 249 aa)
- MiaB, tRNA A37 methylthiotransferase MiaB (COG0621; EC 2.8.4.3): N0B31_RS03965 (WP_260594544.1, 428 aa)
- TsaC, tRNA A37 threonylcarbamoyladenosine synthetase subunit TsaC/SUA5/YrdC (COG0009; EC 2.7.7.87): N0B31_RS18850 (WP_260593157.1, 199 aa)
- TsaD, tRNA A37 threonylcarbamoyltransferase TsaD (COG0533; EC 2.3.1.234): N0B31_RS10770 (WP_260643870.1, 529 aa)
- Bud32, tRNA A37 threonylcarbamoyltransferase component Bud32 (COG3642): N0B31_RS10770 (WP_260643870.1, 529 aa)
- Pcc1, tRNA A37 threonylcarbamoyladenosine modification (KEOPS) complex,  Pcc1 subunit (COG2892): N0B31_RS01670 (WP_260594052.1, 83 aa)
- Trm11, tRNA G10 N-methylase Trm11 (COG1041; EC 2.1.1.214): N0B31_RS13395 (WP_260592132.1, 351 aa)
- QueC, 7-cyano-7-deazaguanine synthase (queuosine biosynthesis) (COG0603; EC 6.3.4.20): N0B31_RS14520 (WP_260592343.1, 234 aa)
- QueD, 6-pyruvoyl-tetrahydropterin synthase (COG0720; EC 4.1.2.50): N0B31_RS14530 (WP_260592345.1, 153 aa), N0B31_RS14980 (WP_260592432.1, 140 aa)
- QueE, 7-carboxy-7-deazaguanine synthase NrdG/QueE (COG0602; EC:4.3.99.3): N0B31_RS14525 (WP_260592344.1, 261 aa)
- CCA1, tRNA nucleotidyltransferase (CCA-adding enzyme) (COG1746; EC 2.7.7.72): N0B31_RS17150 (WP_260592839.1, 455 aa)
- Cgi121, tRNA threonylcarbamoyladenosine modification (KEOPS) complex,  Cgi121 subunit (COG1617): N0B31_RS17080 (WP_260592827.1, 173 aa)
- Gcd14, tRNA A58 N-methylase Trm61 (COG2519; EC 2.1.1.220): N0B31_RS01975 (WP_260644038.1, 244 aa)
- Pus10, tRNA U54 and U55 pseudouridine synthase Pus10 (COG1258; EC 5.4.99.25): N0B31_RS10965 (WP_260643909.1, 412 aa)
- SEN2, tRNA splicing endonuclease subunit SEN34 (COG1676; EC 4.6.1.16): N0B31_RS15585 (WP_260592549.1, 332 aa)
- TadA, tRNA(Arg) A34 adenosine deaminase TadA (COG0590; EC 3.5.4.33): N0B31_RS01250 (WP_260593945.1, 165 aa)
- Tgt, Queuine/archaeosine tRNA-ribosyltransferase (COG0343; EC 2.4.2.29): N0B31_RS04305 (WP_260594610.1, 498 aa)
- TiaS, tRNA(Ile2) C34 agmatinyltransferase TiaS (COG1571; EC 6.3.4.22): N0B31_RS12890 (WP_260592040.1, 239 aa), N0B31_RS18155 (WP_260644020.1, 449 aa)
- TilS, tRNA(Ile)-lysidine synthase TilS/MesJ or tRNA-C32 2-thiocytidine synthase TtcA (COG0037; EC 6.3.4.19;EC 2.8.1.-): N0B31_RS15885 (WP_260592605.1, 334 aa)
- TmcA, tRNA(Met) C34 N-acetyltransferase TmcA (COG1444; EC 2.3.1.193): N0B31_RS05760 (WP_260594901.1, 749 aa)
- Trm4, tRNA-C34 or C48 C5-methylase Trm4/Trm9 (COG0144; EC:2.1.1.229;EC 2.1.1.-): N0B31_RS01790 (WP_260594075.1, 309 aa)
- Trm5, tRNA-G37 N-methylase Trm5 (COG2520; EC 2.1.1.228): N0B31_RS02240 (WP_260594162.1, 342 aa), N0B31_RS15680 (WP_260592565.1, 335 aa)
- Trm7, tRNA-C32/G34 (ribose-2'-O)-methylase Trm7 (COG0293; EC 2.1.1.205): N0B31_RS12945 (WP_260592050.1, 252 aa)
- TrmJ, tRNA-C32,U32 (ribose-2'-O)-methylase TrmJ or a related methyltransferase (COG0565; EC 2.1.1.200): N0B31_RS04985 (WP_260594740.1, 248 aa)
- CmoM, tRNA-U34 5-carboxymethoxyuridine methylase CmoM (COG2227; EC:2.1.1.-): N0B31_RS17430 (WP_260592891.1, 208 aa)
- TrmO, tRNA (Thr-GGU) A37 N6-methylase (COG1720; EC 2.1.1.-): N0B31_RS16790 (WP_260592773.1, 163 aa)
- TrmR, tRNA 5-hydroxyU34 O-methylase TrmR/YrrM (COG4122; EC 2.1.1.-): N0B31_RS02525 (WP_260594217.1, 221 aa), N0B31_RS05625 (WP_260594875.1, 221 aa)
- TrmY, tRNA pseudouridine-54 N-methylase (COG1901; EC 2.1.1.257): N0B31_RS11505 (WP_260591773.1, 195 aa)
- Trm1, tRNA-G26 N,N-dimethylase Trm1 (COG1867; EC 2.1.1.216): N0B31_RS11880 (WP_260591843.1, 370 aa)
- Trm14, tRNA-G6 N2-methylase Trm14 (COG0116; EC 2.1.1.256): N0B31_RS13515 (WP_260592152.1, 360 aa)
- TruA, tRNA-U38,U39,U40 pseudouridine synthase TruA (COG0101; EC 5.4.99.12): N0B31_RS12970 (WP_260592055.1, 268 aa)
- TruB, tRNA-U55 pseudouridine synthase TruB (COG0130; EC 5.4.99.25): N0B31_RS09320 (WP_260643590.1, 301 aa)
- TruD, tRNA(Glu) U13 pseudouridine synthase TruD (COG0585; EC 5.4.99.27): N0B31_RS01610 (WP_260594040.1, 449 aa)
- Tyw1, Wyosine [tRNA(Phe)-imidazoG37] synthetase (COG0731; EC 4.1.3.44): N0B31_RS12085 (WP_260591882.1, 321 aa)
- , Predicted subunit of tRNA(5-methylaminomethyl-2-thiouridylate) methyltransferase (COG2117): N0B31_RS10835 (WP_260643883.1, 209 aa)
Not found in this genome: MiaA (COG0324), MiaE (COG4445), TsaB (COG1214), TsaE (COG0802), TcdA (COG1179), TrmB (COG0220), TrmD (COG0336), MnmA (COG0482), MnmC (COG4121), MnmE (COG0486), MnmG (COG0445), PcnB (COG0617), QueA (COG0809), QueFC (COG0780), QueG (COG1600), SelU (COG2603), SpoU (COG0566), Tan1 (COG1818), RluF (COG1187), Thg1 (COG4021), TmcAL (COG1323), Trl1 (COG5324), TrmA (COG2265), TrmFO (COG1206), Dcm (COG0270), CmoB (COG0500), TapT (COG1187), TrmK (COG2384), TrmL (COG0219), TrmN6 (COG4123), Trm10 (COG2419), Tyw3 (COG1590)

Pathway or system: tRNA modification.
